EIF5A hypusination in Strigops habroptila

Class: Protein modification. Proteins placed by automatic annotation (unreviewed entries).

Member: deoxyhypusine monooxygenase (EC 1.14.99.29). Genes: DOHH (A0A672UJ81)
  [eIF5A protein]-deoxyhypusine + AH2 + O2 = [eIF5A protein]-hypusine + A + H2O [RHEA:14101]
